Glyoxylate and dicarboxylate metabolism in Aeromonas bestiarum
Subsystem of Aeromonas_bestiarum_S9_bc9__testmultiplegenomes_RAST_fbamodel_SEED_model (TheMEMOLab/SalmonMicrobialGenomeAtlas_SMGA), a genome-scale metabolic model of Aeromonas bestiarum. It holds 8 reactions and 11 genes.
The model file names no subsystems; reactions are grouped by the subsystem or pathway that their identifiers have in BiGG, VMH, KEGG or MetaCyc, so a group may be only a fragment of its pathway.

reaction | equation | compartment | EC | gene rule | PMID
(3R)-3-Hydroxybutanoyl-CoA hydro-lyase | (R)-3-Hydroxybutanoyl-CoA <-> H2O + Crotonyl-CoA | cytosol_0 | 4.2.1.55 | Aeromonas_bestiarum_S9_bc9__testmultiplegenomes.RAST.CDS.1198 | -
isocitrate glyoxylate lyase succinate forming | Isocitrate -> Succinate + Glyoxalate | cytosol_0 | 4.1.3.1 | Aeromonas_bestiarum_S9_bc9__testmultiplegenomes.RAST.CDS.662 | -
4 hydroxy 2 oxoglutarate glyoxylate lyase pyruvate forming | 4-Hydroxy-2-oxoglutarate <-> Pyruvate + Glyoxalate | cytosol_0 | 4.1.3.16, 4.1.3.42 | Aeromonas_bestiarum_S9_bc9__testmultiplegenomes.RAST.CDS.3412 and Aeromonas_bestiarum_S9_bc9__testmultiplegenomes.RAST.CDS.3412 | -
hydrogen-peroxide:hydrogen-peroxide oxidoreductase | 2 H2O + O2 -> 2 H2O2 | cytosol_0 | 1.11.1.21, 1.11.1.6 | Aeromonas_bestiarum_S9_bc9__testmultiplegenomes.RAST.CDS.3952 | -
3 Hydroxybutanoyl CoA NADP plus oxidoreductase | NADP + (R)-3-Hydroxybutanoyl-CoA <-> NADPH + H+ + Acetoacetyl-CoA | cytosol_0 | 1.1.1.36 | Aeromonas_bestiarum_S9_bc9__testmultiplegenomes.RAST.CDS.1131 | -
10-Formyltetrahydrofolate amidohydrolase | H2O + 10-Formyltetrahydrofolate -> Formate + H+ + Tetrahydrofolate | cytosol_0 | 3.5.1.10 | Aeromonas_bestiarum_S9_bc9__testmultiplegenomes.RAST.CDS.2303 | -
Formate:NAD+ oxidoreductase | NAD + Formate -> NADH + CO2 | cytosol_0 | 1.17.1.9, 1.2.1.2 | Aeromonas_bestiarum_S9_bc9__testmultiplegenomes.RAST.CDS.417 or Aeromonas_bestiarum_S9_bc9__testmultiplegenomes.RAST.CDS.2286 | -
2-Phosphoglycolate phosphohydrolase | H2O + 2-Phosphoglycolate -> Phosphate + Glycolate | cytosol_0 | 3.1.3.18 | Aeromonas_bestiarum_S9_bc9__testmultiplegenomes.RAST.CDS.296 or Aeromonas_bestiarum_S9_bc9__testmultiplegenomes.RAST.CDS.1282 or Aeromonas_bestiarum_S9_bc9__testmultiplegenomes.RAST.CDS.1282 or Aeromonas_bestiarum_S9_bc9__testmultiplegenomes.RAST.CDS.1381 | -

Genes: Aeromonas_bestiarum_S9_bc9__testmultiplegenomes.RAST.CDS.1198, Aeromonas_bestiarum_S9_bc9__testmultiplegenomes.RAST.CDS.662, Aeromonas_bestiarum_S9_bc9__testmultiplegenomes.RAST.CDS.3952, Aeromonas_bestiarum_S9_bc9__testmultiplegenomes.RAST.CDS.417, Aeromonas_bestiarum_S9_bc9__testmultiplegenomes.RAST.CDS.2286, Aeromonas_bestiarum_S9_bc9__testmultiplegenomes.RAST.CDS.1131, Aeromonas_bestiarum_S9_bc9__testmultiplegenomes.RAST.CDS.3412, Aeromonas_bestiarum_S9_bc9__testmultiplegenomes.RAST.CDS.2303, Aeromonas_bestiarum_S9_bc9__testmultiplegenomes.RAST.CDS.296, Aeromonas_bestiarum_S9_bc9__testmultiplegenomes.RAST.CDS.1282, Aeromonas_bestiarum_S9_bc9__testmultiplegenomes.RAST.CDS.1381